1795827.3 (emmamglass/ProbioticsAndWomensHealth): Nitrotoluene degradation
Organism: Eikenella longinqua
4 reactions and 4 genes.
The model file names no subsystems; reactions are grouped by the subsystem or pathway that their identifiers have in BiGG, VMH, KEGG or MetaCyc, so a group may be only a fragment of its pathway.
Gene identifiers with a prefix, such as ebt:EBL_c34260, appear to be sequence matches in KEGG and can belong to other species.

1. R09233, EC 1.14.12.-, 1.14.12.24
   2,4-DNT + NADH + O2 + H+ <-> 4-Methyl-5-nitrocatechol + NAD + Nitrite  (cytosol)
   Genes: ebt:EBL_c34260

2. rxn07804, EC 1.-.-.-
   Trinitrotoluene + 2 NADPH + 2 H+ <-> 4-Hydroxylamino-2,6-dinitrotoluene + H2O + 2 NADP  (cytosol)
   Genes: mrs:Murru_2698 or poi:BOP93_21200 or dug:HH213_15390

3. rxn07807, EC 1.-.-.-
   2 NADH + 2 H+ + Trinitrotoluene <-> H2O + 2 NAD + 4-Hydroxylamino-2,6-dinitrotoluene  (cytosol)
   Genes: mrs:Murru_2698 or poi:BOP93_21200 or dug:HH213_15390

4. rxn07832, EC 1.-.-.-
   2 NADH + 2 H+ + Trinitrotoluene <-> 2-Hydroxylamino-4,6-dinitrotoluene + H2O + 2 NAD  (cytosol)
   Genes: mrs:Murru_2698 or poi:BOP93_21200 or dug:HH213_15390